Organism: Stackebrandtia albiflava. Proteins placed by automatic annotation (unreviewed entries).

Sub-pathway: chorismate from D-erythrose 4-phosphate and phosphoenolpyruvate
Step 1 of 7: 3-deoxy-7-phosphoheptulonate synthase (EC 2.5.1.54). Genes: LX16_0764 (A0A562VB09), LX16_0909 (A0A562VBF9)
  D-erythrose 4-phosphate + phosphoenolpyruvate + H2O = 7-phospho-2-dehydro-3-deoxy-D-arabino-heptonate + phosphate [RHEA:14717]
Step 2 of 7: 3-dehydroquinate synthase (EC 4.2.3.4); shikimate kinase (EC 2.7.1.71). Genes: aroB (LX16_1455, A0A562VD51)
  7-phospho-2-dehydro-3-deoxy-D-arabino-heptonate = 3-dehydroquinate + phosphate [RHEA:21968]
  shikimate + ATP = 3-phosphoshikimate + ADP + H(+) [RHEA:13121]
Step 3 of 7: 3-dehydroquinate dehydratase (EC 4.2.1.10). Genes: aroQ (LX16_1456, A0A562VD03)
  3-dehydroquinate = 3-dehydroshikimate + H2O [RHEA:21096]
Step 6 of 7: 3-phosphoshikimate 1-carboxyvinyltransferase (EC 2.5.1.19). Genes: aroA (LX16_3785, A0A562V5E2)
  3-phosphoshikimate + phosphoenolpyruvate = 5-O-(1-carboxyvinyl)-3-phosphoshikimate + phosphate [RHEA:21256]
Step 7 of 7: chorismate synthase (EC 4.2.3.5). Genes: aroC (LX16_1454, A0A562VCZ1)
  5-O-(1-carboxyvinyl)-3-phosphoshikimate = chorismate + phosphate [RHEA:21020]

Pathway: chorismate biosynthesis (metabolic intermediate biosynthesis) in Stackebrandtia albiflava.
